Organism: Sisymbrium irio
Source: PlantRegMap
Method: promoter motif matches that lie in conserved elements or pass the FunTFBS conservation filter

Targets with a functional binding site (FunTFBS) (23):
676722482, 676726320, 676727972, 676728396, 676731186, 676733478, 676736444, 676742200, 676742516, 676748158, 676762612, 676773264, 676776734, 676777512, 676780140, 676784620, 676784750, 676785218, 676785296, 676785952, 676786810, 676791520, 676794124

Targets with a motif in a conserved element (83):
676707852 676708834 676710802 676711952 676714670 676714818 676716020 676716080 676716630 676718402 676719322 676720558 676721336 676722928 676723272 676725922 676726506 676726740 676727066 676727118 676728496 676731488 676731490 676732550 676732766
676735650 676736546 676737222 676737226 676737238 676737298 676737886 676740490 676742166 676744026 676745120 676745972 676746026 676747500 676748122 676748808 676749210 676749820 676750598 676751904 676752032 676752168 676752378 676752748 676752956
676754604 676755212 676755478 676755982 676758092 676758176 676758222 676758386 676758514 676758640 676758642 676758644 676759114 676759296 676759544 676760272 676763140 676764142 676764464 676772226 676773156 676774298 676777000 676783596 676783654
676785958 676786184 676786282 676789606 676790024 676791064 676791612 676792590

Regulon: 676741296 targets
